A KEGG organism pathway
Organism: Congregicoccus parvus (Prokaryotes > Bacteria > Verrucomicrobiota > Congregicoccus)
Projected from a reference pathway through KEGG orthologs, so not all of it need apply to this organism.
Only part of this genome's gene assignments is listed here.

[Genes]
- pnp (ASA1KI_40820): polyribonucleotide nucleotidyltransferase [K00962; EC 2.7.7.8]
- ruvC (ASA1KI_34390): crossover junction endodeoxyribonuclease RuvC [K01159; EC 3.1.21.10]
- dnaB (ASA1KI_19950): replicative DNA helicase [K02314; EC 5.6.2.3]
- polA (ASA1KI_03840): DNA polymerase I [K02335; EC 2.7.7.7]
- dnaN (ASA1KI_07440): DNA polymerase III subunit beta [K02338; EC 2.7.7.7]
- holB (ASA1KI_38360): DNA polymerase III subunit delta' [K02341; EC 2.7.7.7]
- ruvA (ASA1KI_30790): Holliday junction branch migration protein RuvA [K03550]
- ruvB (ASA1KI_43460): holliday junction DNA helicase RuvB [K03551; EC 5.6.2.4]
- recA (ASA1KI_07720): recombination protein RecA [K03553]
- recF (ASA1KI_34470): DNA replication and repair protein RecF [K03629]
- recN (ASA1KI_23740): DNA repair protein RecN (Recombination protein N) [K03631]
- recQ (ASA1KI_09070): ATP-dependent DNA helicase RecQ [K03654; EC 5.6.2.4]
- ASA1KI_20220: ATP-dependent helicase [K03657; EC 5.6.2.4]
- recJ (ASA1KI_29110): single-stranded-DNA-specific exonuclease [K07462; EC 3.1.-.-]

The pathway described above: Homologous recombination - Congregicoccus parvus
KEGG pathway oba03440
Class: Genetic Information Processing > Replication and repair
